MapMan bin: Photosynthesis > photophosphorylation > chlororespiration > NADH dehydrogenase-like (NDH) complex > membrane subcomplex M > component NdhB
Species: Oryza sativa Japonica Group
Database: MapMan bin assignment (MapMan store resource 541)
Identifier: 1.1.8.1.1.2
Parent bin: Photosynthesis > photophosphorylation > chlororespiration > NADH dehydrogenase-like (NDH) complex > membrane subcomplex M

Genes assigned to this bin (6):
LOC_Os04g16742, LOC_Os04g16854, LOC_Os07g25004, LOC_Os08g15248, p0cd22|nu2c1_orysj, p0cd23|nu2c2_orysj
